One subsystem of EMBL GEMs Lewinella agarilytica DSM 24740, a genome-scale metabolic model of Lewinella agarilytica DSM 24740: 71 reactions and 5 genes.
The model file names no subsystems; reactions are grouped by the subsystem or pathway that their identifiers have in BiGG, VMH, KEGG or MetaCyc, so a group may be only a fragment of its pathway.

1. LalaDgluMdap (tripeptide) transport via diffusion (extracellular to periplasm)
   L-alanine-D-glutamate-meso-2,6-diaminoheptanedioate [extracellular space] ⇌ L-alanine-D-glutamate-meso-2,6-diaminoheptanedioate [periplasm]

2. 4-hydroxy-benzyl alcohol transport via diffusion (extracellular to periplasm)
   4-Hydroxy-benzyl alcohol [extracellular space] ⇌ 4-Hydroxy-benzyl alcohol [periplasm]
   Genes: WP_090171238.1 or WP_090171857.1

3. LalaDgluMdapDala (pentapeptide) transport via diffusion (extracellular to periplasm)
   L-alanine-D-glutamate-meso-2,6-diaminoheptanedioate-D-alanine [extracellular space] ⇌ L-alanine-D-glutamate-meso-2,6-diaminoheptanedioate-D-alanine [periplasm]

4. Acetate transport via diffusion (extracellular to periplasm)
   Acetate [extracellular space] ⇌ Acetate [periplasm]
   Genes: WP_090171238.1 or WP_090171857.1

5. D-alanyl-D-alanine (DalaDala) transport via diffusion (extracellular to periplasm)
   D-Alanyl-D-alanine [extracellular space] ⇌ D-Alanyl-D-alanine [periplasm]

6. GlcNAc-anhMurNAc transport via diffusion (extracellular to periplasm)
   N-Acetyl-D-glucosamine(anhydrous)N-Acetylmuramic acid [extracellular space] ⇌ N-Acetyl-D-glucosamine(anhydrous)N-Acetylmuramic acid [periplasm]

7. Arsenite transport via diffusion (extracellular to periplasm)
   Arsenite [extracellular space] ⇌ Arsenite [periplasm]

8. Butyrate transport via diffusion (extracellular to periplasm)
   Butyrate (n-C4:0) [extracellular space] ⇌ Butyrate (n-C4:0) [periplasm]
   Genes: WP_090171238.1 or WP_090171857.1

9. Calcium (Ca+2) transport via diffusion (extracellular to periplasm), EC 3.6.3.8
   Calcium [extracellular space] ⇌ Calcium [periplasm]
   Genes: WP_090171238.1 or WP_090171857.1

10. Cadmium (Cd+2) transport via diffusion (extracellular to periplasm)
   Cadmium [extracellular space] ⇌ Cadmium [periplasm]
   Genes: WP_090171238.1 or WP_090171857.1

11. L-Cysteinylglycine transport via diffusion (extracellular to periplasm)
   Cys-Gly [extracellular space] ⇌ Cys-Gly [periplasm]

12. Choline transport via diffusion (extracellular to periplasm)
   Choline [extracellular space] ⇌ Choline [periplasm]

13. Cellobiose transport transport via diffusion extracellular to periplasm
   Cellobiose [extracellular space] ⇌ Cellobiose [periplasm]
   Genes: WP_090168253.1

14. Cellobiose transport via permease
   Cellobiose [periplasm] → Cellobiose [cytosol]

15. Chloride (Cl-1) transport via diffusion (extracellular to periplasm)
   Chloride [extracellular space] ⇌ Chloride [periplasm]
   Genes: WP_090171238.1 or WP_090171857.1

16. CO2 transport via diffusion (extracellular to periplasm)
   CO2 [extracellular space] ⇌ CO2 [periplasm]
   Genes: WP_090171238.1 or WP_090171857.1

17. Cobalt (Co+2) transport via diffusion (extracellular to periplasm)
   Co2+ [extracellular space] ⇌ Co2+ [periplasm]
   Genes: WP_090171238.1 or WP_090171857.1

18. Copper (Cu+2) transport via diffusion (extracellular to periplasm)
   Cu2+ [extracellular space] ⇌ Cu2+ [periplasm]
   Genes: WP_090171238.1 or WP_090171857.1

19. Copper (Cu+1) transport via diffusion (extracellular to periplasm)
   Cu+ [extracellular space] ⇌ Cu+ [periplasm]
   Genes: WP_090171238.1 or WP_090171857.1

20. L-cysteine transport via diffusion (extracellular to periplasm)
   L-Cysteine [extracellular space] ⇌ L-Cysteine [periplasm]

21. D-Alanine transport via diffusion (extracellular to periplasm)
   D-Alanine [extracellular space] ⇌ D-Alanine [periplasm]

22. D-arabinose transport via diffusion (extracellular to periplasm)
   D Arabinose [extracellular space] ⇌ D Arabinose [periplasm]
   Genes: WP_090168253.1

23. Decanoate transport via diffusion (extracellular to periplasm)
   Decanoate (n-C10:0) [extracellular space] ⇌ Decanoate (n-C10:0) [periplasm]

24. Deoxyguanosine transport via diffusion (extracellular to periplasm)
   Deoxyguanosine [extracellular space] ⇌ Deoxyguanosine [periplasm]

25. Deoxyinosine transport via diffusion (extracellular to periplasm)
   Deoxyinosine [extracellular space] ⇌ Deoxyinosine [periplasm]

26. Ethanol transport via diffusion (extracellular to periplasm)
   Ethanol [extracellular space] ⇌ Ethanol [periplasm]
   Genes: WP_090171238.1 or WP_090171857.1

27. Iron (II) transport via diffusion (extracellular to periplasm)
   Fe2+ [extracellular space] ⇌ Fe2+ [periplasm]
   Genes: WP_090171238.1 or WP_090171857.1

28. Iron (III) transport via diffusion (extracellular to periplasm)
   Fe3+ [extracellular space] ⇌ Fe3+ [periplasm]
   Genes: WP_090171238.1 or WP_090171857.1

29. Formate transport via diffusion (extracellular to periplasm)
   Formate [extracellular space] ⇌ Formate [periplasm]
   Genes: WP_090171238.1 or WP_090171857.1

30. L-fucose transport via diffusion (extracellular to periplasm)
   L-Fucose [extracellular space] ⇌ L-Fucose [periplasm]

31. Glycero-3-phosphoethanolamine transport via diffusion (extracellular to periplasm)
   Sn-Glycero-3-phosphoethanolamine [extracellular space] ⇌ Sn-Glycero-3-phosphoethanolamine [periplasm]

32. Beta D-galactose transport via diffusion (extracellular to periplasm)
   Beta D-Galactose [extracellular space] ⇌ Beta D-Galactose [periplasm]

33. D-galactonate transport via diffusion (extracellular to periplasm)
   D-Galactonate [extracellular space] ⇌ D-Galactonate [periplasm]

34. D-galactose transport via diffusion (extracellular to periplasm)
   D-Galactose [extracellular space] ⇌ D-Galactose [periplasm]

35. D-galacturonate transport via diffusion (extracellular to periplasm)
   D-Galacturonate [extracellular space] ⇌ D-Galacturonate [periplasm]
   Genes: WP_090171238.1 or WP_090171857.1

36. D-glucuronat transport via diffusion (extracellular to periplasm)
   D-Glucuronate [extracellular space] ⇌ D-Glucuronate [periplasm]
   Genes: WP_090171238.1 or WP_090171857.1

37. Glycerol transport via diffusion (extracellular to periplasm)
   Glycerol [extracellular space] ⇌ Glycerol [periplasm]
   Genes: WP_090171238.1 or WP_090171857.1

38. Guanosine transport via diffusion (extracellular to periplasm)
   Guanosine [extracellular space] ⇌ Guanosine [periplasm]

39. H2O transport via diffusion (extracellular to periplasm)
   H2O [extracellular space] ⇌ H2O [periplasm]
   Genes: WP_090164784.1 or WP_090169895.1 or WP_090171238.1 or WP_090171857.1 (can also be spontaneous)

40. H2s transport via diffusion (extracellular to periplasm)
   Hydrogen sulfide [extracellular space] ⇌ Hydrogen sulfide [periplasm]

41. Hydrogen transport via diffusion (extracellular to periplasm)
   H2 [extracellular space] ⇌ H2 [periplasm]
   Genes: WP_090171238.1 or WP_090171857.1

42. Mercury (Hg+2) transport via diffusion (extracellular to periplasm)
   Hg2+ [extracellular space] ⇌ Hg2+ [periplasm]

43. Proton transport via diffusion (extracellular to periplasm)
   H+ [extracellular space] ⇌ H+ [periplasm]
   Genes: WP_090171238.1 or WP_090171857.1

44. Hypoxanthine transport via diffusion (extracellular to periplasm)
   Hypoxanthine [extracellular space] ⇌ Hypoxanthine [periplasm]
   Genes: WP_090171238.1 or WP_090171857.1

45. L-isoleucine transport via diffusion (extracellular to periplasm)
   L-Isoleucine [extracellular space] ⇌ L-Isoleucine [periplasm]
   Genes: WP_090171238.1 or WP_090171857.1

46. Inositol transport via diffusion (extracellular to periplasm)
   Myo-Inositol [extracellular space] ⇌ Myo-Inositol [periplasm]

47. Potassium transport via diffusion (extracellular to periplasm)
   Potassium [extracellular space] ⇌ Potassium [periplasm]
   Genes: WP_090171238.1 or WP_090171857.1

48. Lactose transport via diffusion (extracellular to periplasm)
   Lactose [extracellular space] ⇌ Lactose [periplasm]

49. L-leucine transport via diffusion (extracellular to periplasm)
   L-Leucine [extracellular space] ⇌ L-Leucine [periplasm]
   Genes: WP_090171238.1 or WP_090171857.1

50. Methanol transport via diffusion (extracellular to periplasm)
   Methanol [extracellular space] ⇌ Methanol [periplasm]
   Genes: WP_090171238.1 or WP_090171857.1

51. Magnesium (Mg+2) transport via diffusion (extracellular to periplasm)
   Magnesium [extracellular space] ⇌ Magnesium [periplasm]
   Genes: WP_090171238.1 or WP_090171857.1

52. Manganese (Mn+2) transport via diffusion (extracellular to periplasm)
   Mn2+ [extracellular space] ⇌ Mn2+ [periplasm]
   Genes: WP_090171238.1 or WP_090171857.1

53. Molybdate transport via diffusion (extracellular to periplasm)
   Molybdate [extracellular space] ⇌ Molybdate [periplasm]
   Genes: WP_090171238.1 or WP_090171857.1

54. Sodium transport via diffusion (extracellular to periplasm)
   Sodium [extracellular space] ⇌ Sodium [periplasm]
   Genes: WP_090171238.1 or WP_090171857.1

55. Ammonia transport via diffusion (extracellular to periplasm)
   Ammonium [extracellular space] ⇌ Ammonium [periplasm]
   Genes: WP_090171238.1 or WP_090171857.1 (can also be spontaneous)

56. Nickel transport via diffusion (extracellular to periplasm)
   Nickel [extracellular space] ⇌ Nickel [periplasm]
   Genes: WP_090171238.1 or WP_090171857.1

57. Nitrite transport via diffusion (extracellular to periplasm)
   Nitrite [extracellular space] ⇌ Nitrite [periplasm]
   Genes: WP_090171238.1 or WP_090171857.1

58. Nitrate transport via diffusion (extracellular to periplasm)
   Nitrate [extracellular space] ⇌ Nitrate [periplasm]
   Genes: WP_090171238.1 or WP_090171857.1

59. Octanoate transport via diffusion (extracellular to periplasm)
   Octanoate (n-C8:0) [extracellular space] ⇌ Octanoate (n-C8:0) [periplasm]

60. Phosphate transport via diffusion (extracellular to periplasm)
   Phosphate [extracellular space] ⇌ Phosphate [periplasm]
   Genes: WP_090171238.1 or WP_090171857.1

61. Propionate transport via diffusion
   Propionate (n-C3:0) [extracellular space] ⇌ Propionate (n-C3:0) [periplasm]
   Genes: WP_090171238.1 or WP_090171857.1

62. Putrescine transport via diffusion (extracellular to periplasm)
   Putrescine [extracellular space] ⇌ Putrescine [periplasm]

63. Pyruvate transport via diffusion (extracellular to periplasm)
   Pyruvate [extracellular space] ⇌ Pyruvate [periplasm]
   Genes: WP_090171238.1 or WP_090171857.1

64. Raffinose transport transport via diffusion extracellular to periplasm
   Raffinose [extracellular space] ⇌ Raffinose [periplasm]
   Genes: WP_090168253.1

65. Sulfite transport via diffusion (extracellular to periplasm)
   Sulfite [extracellular space] ⇌ Sulfite [periplasm]
   Genes: WP_090171238.1 or WP_090171857.1

66. Sulfate transport via diffusion (extracellular to periplasm)
   Sulfate [extracellular space] ⇌ Sulfate [periplasm]
   Genes: WP_090171238.1 or WP_090171857.1

67. Taurine transport via diffusion (extracellular to periplasm)
   Taurine [extracellular space] ⇌ Taurine [periplasm]
   Genes: WP_090171238.1 or WP_090171857.1

68. Trehalose transport via diffusion (extracellular to periplasm)
   Trehalose [extracellular space] ⇌ Trehalose [periplasm]

69. Thiosulfate transport via diffusion (extracellular to periplasm)
   Thiosulfate [extracellular space] ⇌ Thiosulfate [periplasm]
   Genes: WP_090171238.1 or WP_090171857.1

70. D-xylose transport via diffusion (extracellular to periplasm)
   D-Xylose [extracellular space] ⇌ D-Xylose [periplasm]

71. Zinc (Zn+2) transport via diffusion (extracellular to periplasm)
   Zinc [extracellular space] ⇌ Zinc [periplasm]
   Genes: WP_090171238.1 or WP_090171857.1

Genes: WP_090171238.1, WP_090171857.1, WP_090168253.1, WP_090164784.1, WP_090169895.1

Subsystem: Transport, Outer Membrane Porin